Transferases: glycosyltransferases (EC 2.4) in the metabolic network rhea_XENTR of Xenopus tropicalis (Western clawed frog) (Silurana tropicalis)

- ceramide glucosyltransferase: UDP + a beta-D-glucosyl-(1<->1')-N-acylsphing-4-enine <=> UDP-alpha-D-glucose + an N-acylsphing-4-enine [generic compartment 1]. Genes: ugcg. EC 2.4.1.80
- hyaluronan synthase: N-acetyl-beta-D-glucosaminyl-(1->4)-[hyaluronan](n) + UDP-alpha-D-glucuronate <=> [hyaluronan](n+1) + UDP [generic compartment 1]. Genes: has1l. EC 2.4.1.212
- tRNA-queuosine alpha-mannosyltransferase: GDP + O-4''-alpha-D-mannosylqueuosine(34) in tRNA(Asp) <=> GDP-alpha-D-mannose + queuosine(34) in tRNA(Asp) [generic compartment 1]. Genes: qtman. EC 2.4.1.110
- glycoprotein 6-alpha-L-fucosyltransferase: N(4)-{beta-D-GlcNAc-(1->2)-alpha-D-Man-(1->3)-[beta-D-GlcNAc-(1->2)-alpha-D-Man-(1->6)]-beta-D-Man-(1->4)-beta-D-GlcNAc-(1->4)-beta-D-GlcNAc}-L-asparaginyl-[protein] + GDP-beta-L-fucose <=> an N(4)-{beta-D-GlcNAc-(1->2)-alpha-D-Man-(1->3)-[beta-D-GlcNAc-(1->2)-alpha-D-Man-(1->6)]-beta-D-Man-(1->4)-beta-D-GlcNAc-(1->4)-[alpha-L-Fuc-(1->6)]-beta-D-GlcNAc}-L-asparaginyl-[protein] + GDP [generic compartment 1]. Genes: fut8. EC 2.4.1.68
- lactosylceramide 1,3-N-acetyl-beta-D-glucosaminyltransferase: UDP + a beta-D-GlcNAc-(1->3)-beta-D-Gal-(1->4)-beta-D-Glc-(1<->1)-Cer(d18:1(4E)) <=> a beta-D-Gal-(1->4)-beta-D-Glc-(1<->1)-Cer(d18:1(4E)) + UDP-N-acetyl-alpha-D-glucosamine [generic compartment 1]. Genes: b3gnt5. EC 2.4.1.206
- alpha-1,3-mannosyl-glycoprotein 4-beta-N-acetylglucosaminyltransferase: N(4)-{beta-D-GlcNAc-(1->2)-alpha-D-Man-(1->3)-[beta-D-GlcNAc-(1->2)-alpha-D-Man-(1->6)]-beta-D-Man-(1->4)-beta-D-GlcNAc-(1->4)-beta-D-GlcNAc}-L-asparaginyl-[protein] + UDP-N-acetyl-alpha-D-glucosamine <=> N(4)-{beta-D-GlcNAc-(1->2)-[beta-D-GlcNAc-(1->4)]-alpha-D-Man-(1->3)-[beta-D-GlcNAc-(1->2)-alpha-D-Man-(1->6)]-beta-D-Man-(1->4)-beta-D-GlcNAc-(1->4)-beta-D-GlcNAc}-L-asparaginyl-[protein] + UDP [generic compartment 1]. Genes: mgat4a. EC 2.4.1.145
- tRNA-guanosine(34) queuine transglycosylase: guanosine(34) in tRNA + queuine <=> queuosine(34) in tRNA + guanine [generic compartment 1]. Genes: qtrt1. EC 2.4.2.64
- hyaluronan synthase: [hyaluronan](n) + UDP-N-acetyl-alpha-D-glucosamine <=> N-acetyl-beta-D-glucosaminyl-(1->4)-[hyaluronan](n) + UDP [generic compartment 1]. Genes: has1l. EC 2.4.1.212
- polypeptide N-acetylgalactosaminyltransferase: a 3-O-[N-acetyl-alpha-D-galactosaminyl]-L-seryl-[protein] + UDP <=> L-seryl-[protein] + UDP-N-acetyl-alpha-D-galactosamine [generic compartment 1]. Genes: galnt11. EC 2.4.1.41
- GDP-Man:Man3GlcNAc2-PP-dolichol alpha-1,2-mannosyltransferase: 2 GDP + an alpha-D-Man-(1->2)-alpha-D-Man-(1->2)-alpha-D-Man-(1->3)-[alpha-D-Man-(1->6)]-beta-D-Man-(1->4)-beta-D-GlcNAc-(1->4)-alpha-D-GlcNAc-diphospho-di-trans,poly-cis-dolichol <=> 2 GDP-alpha-D-mannose + an alpha-D-Man-(1->3)-[alpha-D-Man-(1->6)]-beta-D-Man-(1->4)-beta-D-GlcNAc-(1->4)-alpha-D-GlcNAc-diphospho-di-trans,poly-cis-dolichol [generic compartment 1]. Genes: alg11. EC 2.4.1.131
- protein O-mannose beta-1,4-N-acetylglucosaminyltransferase: 3-O-(alpha-D-mannosyl)-L-threonyl-[protein] + UDP-N-acetyl-alpha-D-glucosamine <=> 3-O-(N-acetyl-beta-D-glucosaminyl-(1->4)-alpha-D-mannosyl)-L-threonyl-[protein] + UDP [generic compartment 1]. Genes: pomgnt2. EC 2.4.1.312
- protein O-mannose beta-1,3-N-acetylgalactosaminyltransferase: 3-O-[beta-D-GalNAc-(1->3)-beta-D-GlcNAc-(1->4)-alpha-D-Man]-L-Thr-[protein] + UDP <=> 3-O-(N-acetyl-beta-D-glucosaminyl-(1->4)-alpha-D-mannosyl)-L-threonyl-[protein] + UDP-N-acetyl-alpha-D-galactosamine [generic compartment 1]. Genes: b3galnt2. EC 2.4.1.313
- protein O-GlcNAc transferase: 3-O-(N-acetyl-beta-D-glucosaminyl)-L-seryl-[protein] + UDP <=> L-seryl-[protein] + UDP-N-acetyl-alpha-D-glucosamine [generic compartment 1]. Genes: eogt. EC 2.4.1.255
- protein O-GlcNAc transferase: L-threonyl-[protein] + UDP-N-acetyl-alpha-D-glucosamine <=> 3-O-(N-acetyl-beta-D-glucosaminyl)-L-threonyl-[protein] + UDP [generic compartment 1]. Genes: eogt. EC 2.4.1.255
- beta-galactoside alpha-(2,6)-sialyltransferase: CMP + an N-acetyl-alpha-neuraminyl-(2->6)-beta-D-galactosyl derivative <=> CMP-N-acetyl-beta-neuraminate + a beta-D-galactoside [generic compartment 1]. Genes: st6gal2. EC 2.4.3.1
- polypeptide N-acetylgalactosaminyltransferase: L-threonyl-[protein] + UDP-N-acetyl-alpha-D-galactosamine <=> a 3-O-[N-acetyl-alpha-D-galactosaminyl]-L-threonyl-[protein] + UDP [generic compartment 1]. Genes: galnt11. EC 2.4.1.41
- S-methyl-5'-thioadenosine phosphorylase: S-methyl-5'-thioadenosine + phosphate <=> 5-(methylsulfanyl)-alpha-D-ribose 1-phosphate + adenine [generic compartment 1]. Genes: mtap. EC 2.4.2.28
- alpha-N-acetylneuraminate alpha-2,8-sialyltransferase: CMP + an N-acetyl-alpha-neuraminyl-(2->8)-N-acetyl-alpha-neuraminyl-(2->3)-beta-D-galactosyl derivative <=> CMP-N-acetyl-beta-neuraminate + an N-acetyl-alpha-neuraminyl-(2->3)-beta-D-galactosyl derivative [generic compartment 1]. Genes: st8sia1. EC 2.4.3.8
- CMP + a ganglioside GQ1b (d18:1(4E)) <=> CMP-N-acetyl-beta-neuraminate + a ganglioside GT1b (d18:1(4E)) [generic compartment 1]. Genes: st8sia1. EC 2.4.99.-
